Organism: Manihot esculenta
Source: MapMan bin assignment (MapMan store resource 540)

Genes assigned to this bin (1):
- psaA (photosystem I P700 chlorophyll a apoprotein A1)

MapMan bin: Photosynthesis > photophosphorylation > photosystem I > PS-I complex > apoprotein component PsaA
Identifier: 1.1.4.2.1
Parent bin: Photosynthesis > photophosphorylation > photosystem I > PS-I complex
